Heme biosynthesis in Rhizorhabdus dicambivorans Ndbn-20

Genome GCF_002355275.1 (Alphaproteobacteria); 11 of 14 orthologous groups present.

- GlnS, Glutamyl-tRNA synthetase (COG0008; EC 6.1.1.17): CMV14_RS00455 (WP_066964640.1, 485 aa), CMV14_RS03145 (WP_066968028.1, 281 aa)
  tRNA(Glu) + L-glutamate + ATP = L-glutamyl-tRNA(Glu) + AMP + diphosphate
- HemB, Delta-aminolevulinic acid dehydratase (porphobilinogen synthase) (COG0113; EC 4.2.1.24): CMV14_RS14850 (WP_066962854.1, 330 aa)
  2 5-aminolevulinate = porphobilinogen + 2 H2O + H(+)
- HemC, Porphobilinogen deaminase (COG0181; EC 2.5.1.61): CMV14_RS04795 (WP_066968652.1, 309 aa)
  4 porphobilinogen + H2O = hydroxymethylbilane + 4 NH4(+)
- HemD, Uroporphyrinogen-III synthase (COG1587; EC 4.2.1.75): CMV14_RS04790 (WP_066968596.1, 229 aa)
  hydroxymethylbilane = uroporphyrinogen III + H2O
- HemE, Uroporphyrinogen-III decarboxylase (COG0407; EC 4.1.1.37): CMV14_RS01745 (WP_066960017.1, 344 aa)
  uroporphyrinogen III + 4 H(+) = coproporphyrinogen III + 4 CO2
- HemF, Coproporphyrinogen III oxidase, oxygen-dependent (COG0408; EC 1.3.3.3): CMV14_RS07770 (WP_066966568.1, 286 aa)
  coproporphyrinogen III + O2 + 2 H(+) = protoporphyrinogen IX + 2 CO2 + 2 H2O
- HemN, Coproporphyrinogen III oxidase, SAM-dependent (COG0635; EC 1.3.98.3): CMV14_RS05215 (WP_066964049.1, 439 aa), CMV14_RS12150 (WP_083215654.1, 398 aa)
  coproporphyrinogen III + 2 S-adenosyl-L-methionine = protoporphyrinogen IX + 2 5'-deoxyadenosine + 2 L-methionine + 2 CO2
- HemY, Protoporphyrinogen IX oxidase (COG1232; EC 1.3.3.4): CMV14_RS01985 (WP_066960141.1, 511 aa)
  protoporphyrinogen IX + 3 O2 = protoporphyrin IX + 3 H2O2
- HemJ, Protoporphyrinogen oxidase HemJ (COG1981; EC 1.3.99.-): CMV14_RS01750 (WP_066960020.1, 148 aa)
- HemH, Protoheme ferro-lyase (ferrochelatase) (COG0276; EC 4.99.1.1): CMV14_RS15420 (WP_066969419.1, 342 aa)
- CysG2, Siroheme synthase (precorrin-2 oxidase/ferrochelatase domain) (COG1648; EC 1.3.1.76): CMV14_RS01875 (WP_066960085.1, 256 aa)
  precorrin-2 + NAD(+) = sirohydrochlorin + NADH + 2 H(+)
Not found in this genome: HemA (COG0373), HemL (COG0001), FldA (COG0716)
